Glycolysis in Legionella bozemanae

Class: Carbohydrate degradation. Proteins placed by automatic annotation (unreviewed entries).

Sub-pathway: D-glyceraldehyde 3-phosphate and glycerone phosphate from D-glucose
Step 2 of 4: glucose-6-phosphate isomerase (EC 5.3.1.9). Genes: pgi (Lboz_2831, A0A0W0RJJ4)
  alpha-D-glucose 6-phosphate = beta-D-fructose 6-phosphate [RHEA:11816]
Step 3 of 4: diphosphate--fructose-6-phosphate 1-phosphotransferase (EC 2.7.1.90). Genes: pfp (Lboz_1222, A0A0W0RUQ7)
  beta-D-fructose 6-phosphate + diphosphate = beta-D-fructose 1,6-bisphosphate + phosphate + H(+) [RHEA:13613]
Step 4 of 4: fructose-bisphosphate aldolase (EC 4.1.2.13). Genes: Lboz_0944 (A0A0W0RVI6)
  beta-D-fructose 1,6-bisphosphate = D-glyceraldehyde 3-phosphate + dihydroxyacetone phosphate [RHEA:14729]

Sub-pathway: D-glyceraldehyde 3-phosphate from glycerone phosphate
Step 1 of 1: triose-phosphate isomerase (EC 5.3.1.1). Genes: tpi (Lboz_1295, A0A0W0RU29)
  D-glyceraldehyde 3-phosphate = dihydroxyacetone phosphate [RHEA:18585]

Sub-pathway: pyruvate from D-glyceraldehyde 3-phosphate
Step 2 of 5: phosphoglycerate kinase (EC 2.7.2.3). Genes: pgk (Lboz_0692, A0A0W0RXW5)
  (2R)-3-phosphoglycerate + ATP = (2R)-3-phospho-glyceroyl phosphate + ADP [RHEA:14801]
Step 3 of 5: phosphoglycerate mutase (2,3-diphosphoglycerate-dependent) (EC 5.4.2.11); phosphoglycerate mutase (2,3-diphosphoglycerate-independent) (EC 5.4.2.12). Genes: gpmI (Lboz_0923, A0A0W0RV21)
  (2R)-2-phosphoglycerate = (2R)-3-phosphoglycerate [RHEA:15901]
Step 4 of 5: phosphopyruvate hydratase (EC 4.2.1.11). Genes: eno (Lboz_2516, A0A0W0RIS0)
  (2R)-2-phosphoglycerate = phosphoenolpyruvate + H2O [RHEA:10164]
Step 5 of 5: pyruvate kinase (EC 2.7.1.40). Genes: pykA (Lboz_0691, A0A0W0RXD1)
  pyruvate + ATP = phosphoenolpyruvate + ADP + H(+) [RHEA:18157]
